Gut microbiome atlas model msp_1995: Purine metabolism
Organism: unclassified RF39 Mollicutes (metagenomic species pangenome msp_1995)
49 reactions.
The model file names no subsystems; reactions are grouped by the subsystem or pathway that their identifiers have in BiGG, VMH, KEGG or MetaCyc, so a group may be only a fragment of its pathway.

1. ATP pyrophosphate-lyase (cyclizing), EC 4.6.1.1
   ATP -> PPi + cAMP  (cytosol)

2. ATP:AMP phosphotransferase, EC 2.7.4.3
   ATP + AMP <-> 2 ADP  (cytosol)

3. ATP:carbamate phosphotransferase, EC 2.7.2.2
   ATP + CO2 + NH3 <-> ADP + H+ + Carbamoylphosphate  (cytosol)

4. AMP phosphoribohydrolase, EC 3.2.2.4
   H2O + AMP <-> ribose-5-phosphate + Adenine  (cytosol)

5. AMP:pyrophosphate phosphoribosyltransferase, EC 2.4.2.7, 2.4.2.8
   PRPP + Adenine -> PPi + AMP  (cytosol)

6. Adenosine:orthophosphate ribosyltransferase, EC 2.4.2.1
   Phosphate + H+ + Adenosine <-> Adenine + Ribose 1-phosphate  (cytosol)

7. Deoxyadenosine:orthophosphate ribosyltransferase, EC 2.4.2.1, 2.4.2.4
   Phosphate + H+ + Deoxyadenosine <-> Adenine + deoxyribose-1-phosphate  (cytosol)

8. Deoxyguanosine:orthophosphate ribosyltransferase, EC 2.4.2.1, 2.4.2.4
   Phosphate + H+ + Deoxyguanosine <-> Guanine + deoxyribose-1-phosphate  (cytosol)

9. GMP:pyrophosphate phosphoribosyltransferase, EC 2.4.2.7, 2.4.2.8, 2.4.2.22
   PRPP + Guanine -> PPi + GMP  (cytosol)

10. ATP:(d)GMP phosphotransferase, EC 2.7.4.8
   ATP + GMP <-> ADP + GDP  (cytosol)

11. Guanosine 5'-monophosphate phosphohydrolase, EC 3.1.3.5, 3.1.3.5
   H2O + GMP -> Phosphate + H+ + Guanosine  (cytosol)

12. guanosine:orthophosphate ribosyltransferase, EC 2.4.2.1, 2.4.2.15
   Phosphate + H+ + Guanosine <-> Guanine + Ribose 1-phosphate  (cytosol)

13. inosine:orthophosphate ribosyltransferase, EC 2.4.2.1, 2.4.2.15
   Phosphate + H+ + Inosine <-> HYXN + Ribose 1-phosphate  (cytosol)

14. IMP:pyrophosphate phosphoribosyltransferase, EC 2.4.2.8
   PRPP + HYXN -> PPi + IMP  (cytosol)

15. Inosine 5'-monophosphate phosphohydrolase, EC 3.1.3.5, 3.1.3.5
   H2O + IMP -> Phosphate + H+ + Inosine  (cytosol)

16. IMP:NAD+ oxidoreductase, EC 1.1.1.205
   H2O + NAD + IMP <-> NADH + H+ + XMP  (cytosol)

17. Xanthosine-5'-phosphate:L-glutamine amido-ligase (AMP-forming), EC 6.3.5.2
   H2O + ATP + L-Glutamine + XMP -> PPi + AMP + L-Glutamate + H+ + GMP  (cytosol)

18. Xanthosine 5'-phosphate phosphohydrolase, EC 3.1.3.5, 3.1.3.5
   H2O + XMP -> Phosphate + H+ + Xanthosine  (cytosol)

19. Xanthosine:orthophosphate ribosyltransferase, EC 2.4.2.1
   Phosphate + H+ + Xanthosine <-> XAN + Ribose 1-phosphate  (cytosol)

20. XMP:pyrophosphate phosphoribosyltransferase, EC 2.4.2.22, 2.4.2.8
   PRPP + XAN -> PPi + XMP  (cytosol)

21. Deoxyinosine:orthophosphate ribosyltransferase, EC 2.4.2.1, 2.4.2.4
   Phosphate + H+ + Deoxyinosine <-> HYXN + deoxyribose-1-phosphate  (cytosol)

22. Adenosine 5'-monophosphate phosphohydrolase, EC 3.1.3.5, 3.1.3.5
   H2O + AMP -> Phosphate + H+ + Adenosine  (cytosol)

23. Adenosine aminohydrolase, EC 3.5.4.4
   H2O + H+ + Adenosine -> NH3 + Inosine  (cytosol)

24. Guanosine-3',5'-bis(diphosphate) 3'-pyrophosphohydrolase, EC 3.1.7.2
   H2O + Guanosine 3',5'-bis(diphosphate) -> PPi + GDP  (cytosol)

25. Guanosine 5'-triphosphate pyrophosphohydrolase, EC 3.6.1.8, 3.6.1.19
   H2O + GTP -> PPi + GMP  (cytosol)

26. ATP:GTP 3'-pyrophosphotransferase, EC 2.7.6.5
   ATP + GTP -> AMP + Guanosine 5'-triphosphate,3'-diphosphate  (cytosol)

27. GTP:pyruvate O2-phosphotransferase, EC 2.7.1.40
   GDP + Phosphoenolpyruvate -> Pyruvate + GTP  (cytosol)

28. GTP pyrophosphate-lyase (cyclizing), EC 4.6.1.1, 4.6.1.2
   GTP -> PPi + cGMP  (cytosol)

29. Inosine 5'-triphosphate pyrophosphohydrolase, EC 3.6.1.8, 3.6.1.19
   H2O + ITP -> PPi + IMP  (cytosol)

30. ADPribose ribophosphohydrolase, EC 3.6.1.13
   H2O + ADPribose -> AMP + ribose-5-phosphate  (cytosol)

31. 5-Phosphoribosylamine:pyrophosphate phosphoribosyltransferase, EC 2.4.2.14
   H2O + L-Glutamine + PRPP -> PPi + L-Glutamate + 5-Phosphoribosylamine  (cytosol)

32. 5-Phospho-D-ribosylamine:glycine ligase (ADP-forming), EC 6.3.4.13
   ATP + Glycine + 5-Phosphoribosylamine -> ADP + Phosphate + H+ + GAR  (cytosol)

33. Deoxyadenosine aminohydrolase, EC 3.5.4.4
   H2O + H+ + Deoxyadenosine -> NH3 + Deoxyinosine  (cytosol)

34. XTP pyrophosphohydrolase, EC 3.6.1.19
   H2O + XTP -> PPi + XMP  (cytosol)

35. 2'-Deoxyinosine-5'-triphosphate pyrophosphohydrolase, EC 3.6.1.19
   H2O + dITP -> PPi + dIMP  (cytosol)

36. 2',3'-Cyclic AMP 3'-nucleotidohydrolase, EC 3.1.4.16
   H2O + 2',3'-Cyclic AMP -> 3'-AMP  (cytosol)

37. 3'-Adenosine monophosphate phosphohydrolase, EC 3.1.3.6
   H2O + 3'-AMP -> Phosphate + H+ + Adenosine  (cytosol)

38. 1-(5'-Phosphoribosyl)-5-amino-4-imidazolecarboxamide:pyrophosphate, EC 2.4.2.7
   PRPP + 5-Amino-4-imidazolecarboxyamide -> PPi + AICAR  (cytosol)

39. 5'-Phosphoribosylformylglycinamide:L-glutamine amido-ligase, EC 6.3.5.3
   H2O + ATP + L-Glutamine + N-Formyl-GAR -> ADP + Phosphate + L-Glutamate + H+ + 5'-Phosphoribosylformylglycinamidine  (cytosol)

40. 2-(Formamido)-N1-(5-phosphoribosyl)acetamidine cyclo-ligase, EC 6.3.3.1
   ATP + 5'-Phosphoribosylformylglycinamidine <-> ADP + Phosphate + H+ + AIR  (cytosol)

41. 5-amino-1-(5-phospho-D-ribosyl)imidazole:carbon-dioxide ligase, EC 6.3.4.18
   ATP + H2CO3 + AIR -> ADP + Phosphate + 2 H+ + 5-phosphoribosyl-5-carboxyaminoimidazole  (cytosol)

42. 2',3'-Cyclic GMP 3'-nucleotidohydrolase, EC 3.1.4.16
   H2O + 2',3'-Cyclic GMP -> Gp  (cytosol)

43. Guanosine 3'-phosphate phosphohydrolase, EC 3.1.3.6
   H2O + Gp -> Phosphate + H+ + Guanosine  (cytosol)

44. Ribonucleotide reductase: GTP, EC 1.17.4.2
   GTP + trdrd -> H2O + dGTP + trdox  (cytosol)

45. 2'-Deoxyguanosine 5'-triphosphate pyrophosphohydrolase, EC 3.6.1.19
   H2O + dGTP -> PPi + dGMP  (cytosol)

46. 2'-Deoxyguanosine 5'-monophosphate phosphohydrolase, EC 3.1.3.5, 3.1.3.5
   H2O + dGMP -> Phosphate + H+ + Deoxyguanosine  (cytosol)

47. dGTP triphosphohydrolase, EC 3.1.5.1
   H+ + Deoxyguanosine + Triphosphate -> H2O + dGTP  (cytosol)

48. ATP:(d)GMP phosphotransferase, EC 2.7.4.12, 2.7.4.8
   ATP + dGMP <-> ADP + dGDP  (cytosol)

49. dATP:pyruvate O2-phosphotransferase, EC 2.7.1.40
   Phosphoenolpyruvate + dGDP -> Pyruvate + dGTP  (cytosol)